Organism: Pseudooceanicola atlanticus. Proteins placed by automatic annotation (unreviewed entries).

Sub-pathway: dinitrogen from nitrate
Step 2 of 4: nitrite reductase (NO-forming) (EC 1.7.2.1). Genes: ATO9_09500 (A0A0A0ED94)
  nitric oxide + Fe(III)-[cytochrome c] + H2O = Fe(II)-[cytochrome c] + nitrite + 2 H(+) [RHEA:15233]

Pathway: nitrate reduction (denitrification) (nitrogen metabolism) in Pseudooceanicola atlanticus.
